# Tyrosine metabolism - Tenericutes bacterium MZ-XQ
KEGG pathway tbz00350
Organism: Tenericutes bacterium MZ-XQ (Prokaryotes > Bacteria > Mycoplasmatota > unclassified Tenericutes)
The steps and any description are KEGG's general ones. This genome's genes are matched to them by orthology.
Class: Metabolism > Amino acid metabolism

## Reactions
- L-Tyrosine <=> 3-(4-Hydroxyphenyl)pyruvate. L-Tyrosine + 2-Oxoglutarate <=> 3-(4-Hydroxyphenyl)pyruvate + L-Glutamate (R00734, EC 2.6.1.9). Catalysed by histidinol-phosphate aminotransferase: BK011_09605.
- 3,4-Dihydroxyphenylethyleneglycol <=> 3,4-Dihydroxymandelaldehyde. 3,4-Dihydroxyphenylethyleneglycol + NAD+ <=> 3,4-Dihydroxymandelaldehyde + NADH + H+ (R04880, EC 1.1.1.1). Catalysed by acetaldehyde dehydrogenase / alcohol dehydrogenase: BK011_05395.
